Chromatin organisation > post-translational histone modification > histone lysine methylation
Punica granatum, MapMan bin assignment (PLAZA 5.0)

Identifier: 12.3.3
Parent bin: Chromatin organisation > post-translational histone modification
Child terms with annotated genes: Chromatin organisation > post-translational histone modification > histone lysine methylation > COMPASS histone trimethylation complex (6); Chromatin organisation > post-translational histone modification > histone lysine methylation > class-I histone methyltransferase activities (19); Chromatin organisation > post-translational histone modification > histone lysine methylation > class-II histone methyltransferase (ASH) (6); Chromatin organisation > post-translational histone modification > histone lysine methylation > class-III histone methyltransferase (Trithorax) (7); Chromatin organisation > post-translational histone modification > histone lysine methylation > class-IV histone methyltransferase (ATXR) (2); Chromatin organisation > post-translational histone modification > histone lysine methylation > class-V histone methyltransferase (Suvar) (4); Chromatin organisation > post-translational histone modification > histone lysine methylation > AOD group histone demethylase activities (4); Chromatin organisation > post-translational histone modification > histone lysine methylation > JmjC group histone demethylase activities (17); Chromatin organisation > post-translational histone modification > histone lysine methylation > histone methylation reader activities (7)

Chromatin organisation > post-translational histone modification > histone lysine methylation > COMPASS histone trimethylation complex (6):
PGR031G0631 PGR142G0717 PGR044G0058 PGR119G1345 PGR142G1915 PGR119G1354

Chromatin organisation > post-translational histone modification > histone lysine methylation > class-I histone methyltransferase activities (19):
- PGR031G3547
- PGR042G0154
- PGR042G2357
- PGR042G2377
- PGR044G0031
- PGR044G0145
- PGR083G0589
- PGR083G2868
- PGR102G0233
- PGR102G0980
- PGR102G1457
- PGR102G1507
- PGR119G1204
- PGR142G0112
- PGR142G0974
- PGR142G1344
- PGR142G1422
- PGR142G1838
- PGR142G4246

Chromatin organisation > post-translational histone modification > histone lysine methylation > class-II histone methyltransferase (ASH) (6):
PGR042G0918 PGR042G2231 PGR042G2517 PGR042G2706 PGR102G3031 PGR119G0473

Chromatin organisation > post-translational histone modification > histone lysine methylation > class-III histone methyltransferase (Trithorax) (7):
- PGR031G1051
- PGR031G3853
- PGR042G0689
- PGR042G2093
- PGR083G0876
- PGR102G2155
- PGR142G2396

Chromatin organisation > post-translational histone modification > histone lysine methylation > class-IV histone methyltransferase (ATXR) (2):
- PGR042G1881
- PGR102G2508

Chromatin organisation > post-translational histone modification > histone lysine methylation > class-V histone methyltransferase (Suvar) (4):
PGR004G1360 PGR042G1583 PGR044G1458 PGR102G2765

Chromatin organisation > post-translational histone modification > histone lysine methylation > AOD group histone demethylase activities (4):
- PGR031G0825
- PGR083G0680
- PGR083G1208
- PGR142G1866

Chromatin organisation > post-translational histone modification > histone lysine methylation > JmjC group histone demethylase activities (17):
- PGR004G0305
- PGR004G0672
- PGR004G0714
- PGR031G0355
- PGR031G2063
- PGR038G0004
- PGR042G2032
- PGR042G2049
- PGR044G2583
- PGR083G0458
- PGR083G1052
- PGR083G1455
- PGR119G1205
- PGR119G1384
- PGR142G1486
- PGR142G3487
- PGR142G3887

Chromatin organisation > post-translational histone modification > histone lysine methylation > histone methylation reader activities (7):
- PGR119G0991
- PGR142G1337
- PGR004G2743
- PGR102G3294
- PGR083G2389
- PGR102G1817
- PGR083G2575
